D-erythroascorbate biosynthesis in Armillaria solidipes

Class: Cofactor biosynthesis. Proteins placed by automatic annotation (unreviewed entries).

Other members. Genes: ARMSODRAFT_898455 (A0A2H3AMW4), ARMSODRAFT_787617 (A0A2H3C4J2)
